Pathway: Styrene degradation - Salimicrobium sp. PL1-032A
KEGG pathway sapl00643
Organism: Salimicrobium sp. PL1-032A (Prokaryotes > Bacteria > Bacilli > Salimicrobium)
Genes are placed on KEGG's reference pathway by orthology. The organism may not use every step.
Only part of this genome's gene assignments is listed here.
Class: Metabolism > Xenobiotics biodegradation and metabolism

## Reactions
Acrylamide => Acrylic acid. Acrylic acid + Ammonia <=> Acrylamide + H2O (R05551, EC 3.5.1.4). Catalysed by amidase: U0355_03910.
2-Phenylacetamide => Phenylacetic acid. 2-Phenylacetamide + H2O <=> Phenylacetic acid + Ammonia (R02540, EC 3.5.1.4). Catalysed by amidase: U0355_03910.
